# Citrate cycle (TCA cycle) - Vibrio harveyi
KEGG pathway vhr00020
Organism: Vibrio harveyi (Prokaryotes > Bacteria > other Gammaproteobacteria > Vibrio)
The steps and any description are KEGG's general ones. This genome's genes are matched to them by orthology.
Class: Metabolism > Carbohydrate metabolism

The citrate cycle (TCA cycle, Krebs cycle) is an important aerobic pathway for the final steps of the oxidation of carbohydrates and fatty acids. The cycle starts with acetyl-CoA, the activated form of acetate, derived from glycolysis and pyruvate oxidation for carbohydrates and from beta oxidation of fatty acids. The two-carbon acetyl group in acetyl-CoA is transferred to the four-carbon compound of oxaloacetate to form the six-carbon compound of citrate. In a series of reactions two carbons in citrate are oxidized to CO2 and the reaction pathway supplies NADH for use in the oxidative phosphorylation and other metabolic processes. The pathway also supplies important precursor metabolites including 2-oxoglutarate. At the end of the cycle the remaining four-carbon part is transformed back to oxaloacetate. According to the genome sequence data, many organisms seem to lack genes for the full cycle, but contain genes for specific segments.

[Citrate cycle (TCA cycle, Krebs cycle) (module M00009, complete in this genome)]
(1) Acetyl-CoA + Oxaloacetate <=> Citrate. Citrate + CoA <=> Acetyl-CoA + H2O + Oxaloacetate (R00351, EC 2.3.3.1). Catalysed by citrate synthase: gltA (AL538_13735).
(2) Citrate <=> Isocitrate. Citrate <=> cis-Aconitate + H2O (R01325, EC 4.2.1.3). Catalysed by aconitate hydratase 2 / 2-methylisocitrate dehydratase: acnB (AL538_06380). Then: Isocitrate <=> cis-Aconitate + H2O (R01900, EC 4.2.1.3). Catalysed by aconitate hydratase 2 / 2-methylisocitrate dehydratase: acnB. Alternatively: Citrate <=> Isocitrate (R01324, EC 4.2.1.3). Catalysed by aconitate hydratase 2 / 2-methylisocitrate dehydratase: acnB.
(3) Isocitrate => 2-Oxoglutarate. Isocitrate + NADP+ <=> Oxalosuccinate + NADPH + H+ (R01899, EC 1.1.1.42). Catalysed by isocitrate dehydrogenase: AL538_14740. Then: Oxalosuccinate <=> 2-Oxoglutarate + CO2 (R00268, EC 1.1.1.42). Catalysed by isocitrate dehydrogenase: AL538_14740. Alternatively: Isocitrate + NADP+ <=> 2-Oxoglutarate + CO2 + NADPH + H+ (R00267, EC 1.1.1.42). Catalysed by isocitrate dehydrogenase: AL538_14740.
(4) 2-Oxoglutarate + Enzyme N6-(lipoyl)lysine => [Dihydrolipoyllysine-residue succinyltransferase] S-succinyldihydrolipoyllysine. 2-Oxoglutarate + Thiamin diphosphate <=> 3-Carboxy-1-hydroxypropyl-ThPP + CO2 (R00621, EC 1.2.4.2). Catalysed by 2-oxoglutarate dehydrogenase E1 component: AL538_13760. Then: 3-Carboxy-1-hydroxypropyl-ThPP + Enzyme N6-(lipoyl)lysine <=> [Dihydrolipoyllysine-residue succinyltransferase] S-succinyldihydrolipoyllysine + Thiamin diphosphate (R03316, EC 1.2.4.2). Catalysed by 2-oxoglutarate dehydrogenase E1 component: AL538_13760. Alternatively: 2-Oxoglutarate + Enzyme N6-(lipoyl)lysine <=> [Dihydrolipoyllysine-residue succinyltransferase] S-succinyldihydrolipoyllysine + CO2 (R01700, EC 1.2.4.2). Catalysed by 2-oxoglutarate dehydrogenase E1 component: AL538_13760.
(5) [Dihydrolipoyllysine-residue succinyltransferase] S-succinyldihydrolipoyllysine <=> Succinyl-CoA + Enzyme N6-(dihydrolipoyl)lysine. Succinyl-CoA + Enzyme N6-(dihydrolipoyl)lysine <=> CoA + [Dihydrolipoyllysine-residue succinyltransferase] S-succinyldihydrolipoyllysine (R02570, EC 2.3.1.61). Catalysed by 2-oxoglutarate dehydrogenase E2 component (dihydrolipoamide succinyltransferase): AL538_13765.
(6) Enzyme N6-(dihydrolipoyl)lysine <=> Enzyme N6-(lipoyl)lysine. Enzyme N6-(dihydrolipoyl)lysine + NAD+ <=> Enzyme N6-(lipoyl)lysine + NADH + H+ (R07618, EC 1.8.1.4). Catalysed by dihydrolipoyl dehydrogenase: AL538_07805, lpdA (AL538_06470).
(7) Succinyl-CoA <=> Succinate. ATP + Succinate + CoA <=> ADP + Orthophosphate + Succinyl-CoA (R00405, EC 6.2.1.5). Catalysed by succinyl-CoA synthetase alpha subunit: AL538_13775; succinyl-CoA synthetase beta subunit: AL538_13770.
(8) Succinate <=> Fumarate. Quinone + Succinate <=> Hydroquinone + Fumarate (R02164, EC 1.3.5.1). Catalysed by succinate dehydrogenase flavoprotein subunit: AL538_13750; succinate dehydrogenase iron-sulfur subunit: sdhB (AL538_13755); succinate dehydrogenase cytochrome b subunit: AL538_13740; succinate dehydrogenase membrane anchor subunit: sdhD (AL538_13745); succinate dehydrogenase flavoprotein subunit: frdA (AL538_08265); succinate dehydrogenase iron-sulfur subunit: AL538_08270; succinate dehydrogenase subunit C: AL538_08275; succinate dehydrogenase subunit D: AL538_08280.
(9) Fumarate <=> (S)-Malate. (S)-Malate <=> Fumarate + H2O (R01082, EC 4.2.1.2). Catalysed by fumarate hydratase, class I: AL538_02970; fumarate hydratase, class II: aspA (AL538_08440); fumarate hydratase E: AL538_26350.
(10) (S)-Malate <=> Oxaloacetate. (S)-Malate + NAD+ <=> Oxaloacetate + NADH + H+ (R00342, EC 1.1.1.37). Catalysed by malate dehydrogenase: AL538_11140.

[Pyruvate oxidation, pyruvate => acetyl-CoA (module M00307, complete in this genome)]
(1) Pyruvate + Thiamin diphosphate => 2-(alpha-Hydroxyethyl)thiamine diphosphate. Pyruvate + Thiamin diphosphate <=> 2-(alpha-Hydroxyethyl)thiamine diphosphate + CO2 (R00014, EC 1.2.4.1). Catalysed by pyruvate dehydrogenase E1 component: aceE (AL538_06480).
(2) 2-(alpha-Hydroxyethyl)thiamine diphosphate + Enzyme N6-(lipoyl)lysine <=> [Dihydrolipoyllysine-residue acetyltransferase] S-acetyldihydrolipoyllysine + Thiamin diphosphate (R03270, EC 1.2.4.1). Catalysed by pyruvate dehydrogenase E1 component: aceE.
(3) [Dihydrolipoyllysine-residue acetyltransferase] S-acetyldihydrolipoyllysine <=> Acetyl-CoA + Enzyme N6-(dihydrolipoyl)lysine. Acetyl-CoA + Enzyme N6-(dihydrolipoyl)lysine <=> CoA + [Dihydrolipoyllysine-residue acetyltransferase] S-acetyldihydrolipoyllysine (R02569, EC 2.3.1.12). Catalysed by pyruvate dehydrogenase E2 component (dihydrolipoyllysine-residue acetyltransferase): aceF (AL538_06475).
- Alternative to steps 1-3: Pyruvate => Acetyl-CoA. Pyruvate + CoA + NAD+ <=> Acetyl-CoA + CO2 + NADH + H+ (R00209, EC 1.2.1.104). Catalysed by pyruvate dehydrogenase E1 component: aceE; dihydrolipoyl dehydrogenase: AL538_07805, lpdA; pyruvate dehydrogenase E2 component (dihydrolipoyllysine-residue acetyltransferase): aceF.
(4) Enzyme N6-(dihydrolipoyl)lysine <=> Enzyme N6-(lipoyl)lysine. Reaction R07618 (AL538_07805, lpdA), as in step 6 of module M00009.

[Further reactions]
- Oxaloacetate => Phosphoenolpyruvate. ATP + Oxaloacetate <=> ADP + Phosphoenolpyruvate + CO2 (R00341, EC 4.1.1.49). Catalysed by phosphoenolpyruvate carboxykinase (ATP): pckA (AL538_10235).

[Compounds on the reference map, across all species]
Pyruvate; Acetyl-CoA; 2-Oxoglutarate; Oxaloacetate; Succinate; Thiamin diphosphate; Phosphoenolpyruvate; Succinyl-CoA; Fumarate; (S)-Malate; Citrate; Isocitrate; cis-Aconitate; 2-(alpha-Hydroxyethyl)thiamine diphosphate; Oxalosuccinate; 3-Carboxy-1-hydroxypropyl-ThPP; Enzyme N6-(lipoyl)lysine; Enzyme N6-(dihydrolipoyl)lysine; [Dihydrolipoyllysine-residue succinyltransferase] S-succinyldihydrolipoyllysine; [Dihydrolipoyllysine-residue acetyltransferase] S-acetyldihydrolipoyllysine

[Modules complete in this genome]
- Citrate cycle, first carbon oxidation, oxaloacetate => 2-oxoglutarate (M00010)
- Citrate cycle, second carbon oxidation, 2-oxoglutarate => oxaloacetate (M00011)
- Gluconeogenesis, oxaloacetate => fructose-6P (M00003)
- Citrate cycle (TCA cycle, Krebs cycle) (M00009)
- Pyruvate oxidation, pyruvate => acetyl-CoA (M00307)
- Methylcitrate cycle (M00982)

[Related pathways]
- Glycolysis / Gluconeogenesis; Ascorbate and aldarate metabolism; Fatty acid biosynthesis; Fatty acid degradation; Oxidative phosphorylation; Arginine biosynthesis; Alanine, aspartate and glutamate metabolism; Valine, leucine and isoleucine degradation; Tyrosine metabolism; D-Amino acid metabolism; Glyoxylate and dicarboxylate metabolism
